23S rRNA modification in Luteipulveratus mongoliensis MN07-A0370

Genome GCF_001190945.1 (Actinomycetota); 3 of 12 orthologous groups present.

- RlmM, 23S rRNA C2498 (ribose-2'-O)-methylase RlmM (COG2933; EC 2.1.1.186): VV02_RS24515 (WP_052595937.1, 341 aa)
  cytidine(2498) in 23S rRNA + S-adenosyl-L-methionine = 2'-O-methylcytidine(2498) in 23S rRNA + S-adenosyl-L-homocysteine + H(+)
- RlmN, 23S rRNA A2503 and tRNA A37 adenine C2-methylase RlmN (COG0820; EC 2.1.1.192): VV02_RS11910 (WP_052591750.1, 388 aa)
  (1) adenosine(2503) in 23S rRNA + 2 reduced [2Fe-2S]-[ferredoxin] + 2 S-adenosyl-L-methionine = 2-methyladenosine(2503) in 23S rRNA + 5'-deoxyadenosine + L-methionine + 2 oxidized [2Fe-2S]-[ferredoxin] + S-adenosyl-L-homocysteine. (2) adenosine(37) in tRNA + 2 reduced [2Fe-2S]-[ferredoxin] + 2 S-adenosyl-L-methionine = 2-methyladenosine(37) in tRNA + 5'-deoxyadenosine + L-methionine + 2 oxidized [2Fe-2S]-[ferredoxin] + S-adenosyl-L-homocysteine
- RluA, 23S rRNA- or tRNA-specific pseudouridine synthase RluA (COG0564; EC 5.4.99.28;EC 5.4.99.29): VV02_RS17240 (WP_052593450.1, 310 aa)
  uridine(32) in tRNA = pseudouridine(32) in tRNA; uridine(746) in 23S rRNA = pseudouridine(746) in 23S rRNA
Not found in this genome: RlmE (COG0293), RlmF (COG3129), RlmH (COG1576), RlmJ (COG2961), RlmK (COG1092), RlmL (COG0116), RlhA (COG0826), MrnC (COG1939), YhaM (COG3481)
